RNA polymerase - Pacificitalea manganoxidans
KEGG pathway cmag03020
Organism: Pacificitalea manganoxidans (Prokaryotes > Bacteria > Alphaproteobacteria > Pacificitalea)
Derived from the reference map by orthology, which does not show that the pathway is active here.
Class: Genetic Information Processing > Transcription

Genes:
- CBW24_13690: DNA-directed RNA polymerase subunit beta [K03043; EC 2.7.7.6]
- CBW24_13685: DNA-directed RNA polymerase subunit beta' [K03046; EC 2.7.7.6]
- CBW24_13520: DNA-directed RNA polymerase subunit alpha [K03040; EC 2.7.7.6]
- CBW24_01875: DNA-directed RNA polymerase subunit omega [K03060; EC 2.7.7.6]
